Pathway: Fructose and mannose metabolism - Ligilactobacillus faecis
KEGG pathway lfd00051
Organism: Ligilactobacillus faecis (Prokaryotes > Bacteria > Bacilli > Ligilactobacillus)
Derived from the reference map by orthology, which does not show that the pathway is active here.
Class: Metabolism > Carbohydrate metabolism

## Reactions
- D-Fructose 6-phosphate <=> D-Mannose 6-phosphate. D-Mannose 6-phosphate <=> D-Fructose 6-phosphate (R00772, EC 5.3.1.8). Catalysed by mannose-6-phosphate isomerase: manA (QFX10_10835).
- D-Fructose => D-Fructose 6-phosphate. ATP + D-Fructose <=> ADP + D-Fructose 6-phosphate (R00760, EC 2.7.1.4). Catalysed by fructokinase: QFX10_02930.
- D-Fructose 6-phosphate => D-Fructose 1,6-bisphosphate. ATP + D-Fructose 6-phosphate <=> ADP + D-Fructose 1,6-bisphosphate (R00756, EC 2.7.1.11). Catalysed by 6-phosphofructokinase 1: pfkA (QFX10_09940).
- D-Fructose 1,6-bisphosphate <=> D-Glyceraldehyde 3-phosphate. D-Fructose 1,6-bisphosphate <=> Glycerone phosphate + D-Glyceraldehyde 3-phosphate (R01068, EC 4.1.2.13). Catalysed by fructose-bisphosphate aldolase, class II: QFX10_00875.
- D-Glyceraldehyde 3-phosphate <=> Glycerone phosphate (R01015, EC 5.3.1.1). Catalysed by triosephosphate isomerase (TIM): tpiA (QFX10_07435).
- D-Fructose 1-phosphate <=> Glycerone phosphate + D-Glyceraldehyde (R02568, EC 4.1.2.13). Catalysed by fructose-bisphosphate aldolase, class II: QFX10_00875.
- D-Fructose 1-phosphate => D-Fructose 1,6-bisphosphate. ATP + D-Fructose 1-phosphate <=> ADP + D-Fructose 1,6-bisphosphate (R13203, EC 2.7.1.56). Catalysed by 1-phosphofructokinase: pfkB (QFX10_03190).
- D-Fructose => D-Fructose 1-phosphate. Protein N(pi)-phospho-L-histidine + D-Fructose <=> Protein histidine + D-Fructose 1-phosphate (R03232, EC 2.7.1.202). Catalysed by fructose PTS system EIIBC or EIIC component: QFX10_03185.
- D-Mannose => D-Mannose 6-phosphate. Protein N(pi)-phospho-L-histidine + D-Mannose <=> Protein histidine + D-Mannose 6-phosphate (R02630, EC 2.7.1.191). Catalysed by mannose PTS system EIIA component: QFX10_04220, QFX10_05070; mannose PTS system EIIAB component: QFX10_02295, QFX10_04230; mannose PTS system EIIC component: QFX10_02300, QFX10_04235, QFX10_05060; mannose PTS system EIID component: QFX10_02305, QFX10_04240, QFX10_05065.
- D-Sorbitol => Sorbitol 6-phosphate. Protein N(pi)-phospho-L-histidine + D-Sorbitol <=> Protein histidine + Sorbitol 6-phosphate (R05820, EC 2.7.1.198). Catalysed by glucitol/sorbitol PTS system EIIA component: QFX10_07550.
- D-Mannitol 1-phosphate <=> D-Fructose 6-phosphate. D-Mannitol 1-phosphate + NAD+ <=> D-Fructose 6-phosphate + NADH + H+ (R00758, EC 1.1.1.17). Catalysed by mannitol-1-phosphate 5-dehydrogenase: QFX10_05105.
- Mannitol => D-Mannitol 1-phosphate. Protein N(pi)-phospho-L-histidine + Mannitol <=> Protein histidine + D-Mannitol 1-phosphate (R02704, EC 2.7.1.197). Catalysed by mannitol PTS system EIIA component: QFX10_05100; mannitol PTS system EIICBA or EIICB component: QFX10_05095.
